Regulon: LOC103327698 targets
Species: Prunus mume
Database: PlantRegMap
Method: promoter motif matches that lie in conserved elements or pass the FunTFBS conservation filter

Targets with a functional binding site (FunTFBS) (17):
LOC103318872, LOC103321524, LOC103321724, LOC103323461, LOC103324435, LOC103324475, LOC103328051, LOC103329174, LOC103330952, LOC103332136, LOC103336626, LOC103336954, LOC103339738, LOC103340299, LOC103341024, LOC103342496, LOC103343540

Targets with a motif in a conserved element (145):
LOC103318631, LOC103318782, LOC103319447, LOC103319512, LOC103319587, LOC103320226, LOC103320320, LOC103320531, LOC103320558, LOC103320722, LOC103320967, LOC103321274, LOC103321555, LOC103321597, LOC103321809, LOC103322114, LOC103322485, LOC103322594, LOC103323051, LOC103323067, LOC103323563, LOC103323813, LOC103323863, LOC103324389, LOC103324407,
LOC103324571, LOC103324737, LOC103325175, LOC103325321, LOC103325419, LOC103325587, LOC103325833, LOC103326318, LOC103326608, LOC103326777, LOC103326869, LOC103326943, LOC103327153, LOC103327387, LOC103327577, LOC103327598, LOC103327655, LOC103328146, LOC103328359, LOC103328848, LOC103328885, LOC103329056, LOC103329264, LOC103329484, LOC103329614,
LOC103329636, LOC103329840, LOC103329887, LOC103330096, LOC103330254, LOC103330440, LOC103331115, LOC103331620, LOC103331823, LOC103331876, LOC103332044, LOC103332156, LOC103332666, LOC103332917, LOC103333245, LOC103333605, LOC103333677, LOC103333808, LOC103333809, LOC103334141, LOC103334227, LOC103334336, LOC103334425, LOC103334588, LOC103334664,
LOC103334733, LOC103335092, LOC103335241, LOC103335719, LOC103335737, LOC103336563, LOC103336723, LOC103336836, LOC103336928, LOC103337082, LOC103337105, LOC103337107, LOC103337155, LOC103337156, LOC103337272, LOC103337432, LOC103337442, LOC103337948, LOC103338394, LOC103338454, LOC103338708, LOC103338746, LOC103338758, LOC103338762, LOC103338821,
LOC103338953, LOC103339314, LOC103339698, LOC103339815, LOC103340016, LOC103340057, LOC103340074, LOC103340190, LOC103340316, LOC103340525, LOC103340547, LOC103340556, LOC103340767, LOC103340912, LOC103340956, LOC103340973, LOC103341174, LOC103341314, LOC103341463, LOC103341510, LOC103341615, LOC103341986, LOC103342140, LOC103342417, LOC103342528,
LOC103342613, LOC103342974, LOC103343549, LOC103343578, LOC103343607, LOC103343627, LOC103343629, LOC103343683, LOC103343895, LOC103344484, LOC103344485, LOC103344555, LOC103344636, LOC107881005, ndhH, rpl33, rpoB, rps15, rps18, TRNAR-ACG
